A KEGG organism pathway
Organism: Adelges cooleyi (spruce gall adelgid) (Eukaryotes > Animals > Insects > other Insecta)
Derived from the reference map by orthology, which does not show that the pathway is active here.

[Interactions and regulation (reference wiring, genes placed by orthology)]
Key: -> activation, -| inhibition, => induced expression, =| repressed expression, --- binding, -+- dissociation, ..> indirect effect, -/- lost interaction, ... state change.
Cbp80 --- Upf1/126839544 [UPF1]
the complex of Cpsf73 + CPSF2/126836699 [CPSF2] + CPSF1 + Clp --- the complex of Wdr33 + 126837392 [WDR82] + 126837036 [PPP1C]/126840420 [PPP1C]/126846959 [PPP1C] + Ssu72
Sym --- the complex of CstF50 + CstF64 + su(f)
msi --- pAbp
eRF1 --- the complex of Upf1/126839544 [UPF1] + Upf2 + Upf3
the complex of Upf1/126839544 [UPF1] + Upf2 + Upf3 --- eRF3
eRF3 --- pAbp
nonC --- mts group (mts, tws, wrd, wdb, Pp2A-29B); 126843774 [SMG7]
nonC -> Upf1/126839544 [UPF1] (phosphorylation, binding/association)
126843774 [SMG7] --- Upf1/126839544 [UPF1]
mts group --- 126843651 [SMG6]
126843651 [SMG6] --- Upf1/126839544 [UPF1]
HBS1 --- pelo

[Genes]
Rnmt (126836374): mRNA cap guanine-N7 methyltransferase [K00565; EC 2.1.1.56]
eRF1 (126841421): peptide chain release factor subunit 1 [K03265]
eRF3 (126834262): peptide chain release factor subunit 3 [K03267]
Pp2A-29B (126836189): serine/threonine-protein phosphatase 2A regulatory subunit A [K03456]
tws (126842653): serine/threonine-protein phosphatase 2A regulatory subunit B [K04354]
mts (126845768): serine/threonine-protein phosphatase 2A catalytic subunit alpha isoform [K04382; EC 3.1.3.16]
Sym (126844983): symplekin [K06100]
126837036: uncharacterized protein LOC126837036 [K06269; EC 3.1.3.16]
126840420: serine/threonine-protein phosphatase PP1-beta catalytic subunit [K06269; EC 3.1.3.16]
126846959: serine/threonine-protein phosphatase alpha-2 isoform isoform X1 [K06269; EC 3.1.3.16]
pelo (126844503): protein pelota [K06965]
nonC (126834146): serine/threonine-protein kinase SMG1 [K08873; EC 2.7.11.1]
126843651: protein SMG6 [K11124; EC 3.1.-.-]
wrd (126833685): serine/threonine-protein phosphatase 2A 56 kDa regulatory subunit gamma isoform [K11584]
wdb (126844285): serine/threonine-protein phosphatase 2A 56 kDa regulatory subunit epsilon isoform [K11584]
Hel25E (126846146): ATP-dependent RNA helicase WM6 [K12812; EC 5.6.2.7]
tsu (126832784): RNA-binding protein 8A [K12876]
mago (126835243): protein mago nashi [K12877]
126845132: THO complex subunit 4 [K12881]
Cbp80 (126834911): nuclear cap-binding protein subunit 1 [K12882]
126839670: eukaryotic initiation factor 4A-III [K13025; EC 5.6.2.7]
caz (126842953): RNA-binding protein FUS [K13098]
Pnn (126840475): pinin [K13114]
pAbp (126842605): polyadenylate-binding protein [K13126]
126846293: mRNA-capping enzyme-like [K13917; EC 2.7.7.50, 3.6.1.74]
126842073: nuclear RNA export factor 1-like [K14284]
Pym (126844432): partner of Y14 and mago [K14294]
Bin1 (126838104): histone deacetylase complex subunit SAP18 [K14324]
Upf1 (126833722): regulator of nonsense transcripts 1 [K14326; EC 5.6.2.5, 5.6.2.3]
126839544: regulator of nonsense transcripts 1 homolog [K14326; EC 5.6.2.5, 5.6.2.3]
Upf2 (126845797): regulator of nonsense transcripts 2 [K14327]
Upf3 (126845823): regulator of nonsense transcripts 3 [K14328]
126843169: poly(A) polymerase type 3-like [K14376; EC 2.7.7.19]
126847965: poly(A) polymerase type 3-like [K14376; EC 2.7.7.19]
Pabp2 (126835296): polyadenylate-binding protein 2 [K14396]
126841374: cleavage and polyadenylation specificity factor subunit 6/7 [K14398]
cbc (126836054): protein CLP1 homolog [K14399; EC 2.7.1.78]
126836672: protein CLP1 homolog isoform X1 [K14399; EC 2.7.1.78]
CPSF1 (126841712): cleavage and polyadenylation specificity factor subunit 1 [K14401]
126836699: probable cleavage and polyadenylation specificity factor subunit 2 [K14402]
CPSF2 (126844328): probable cleavage and polyadenylation specificity factor subunit 2 [K14402]
Cpsf73 (126836058): cleavage and polyadenylation specificity factor subunit 3 [K14403; EC 3.1.27.-]
Clp (126843109): cleavage and polyadenylation specificity factor subunit 4 [K14404]
CstF50 (126842950): cleavage stimulation factor subunit 1 [K14406]
CstF64 (126834457): cleavage stimulation factor subunit 2 [K14407]
su(f) (126842782): cleavage stimulation factor subunit 3 [K14408]
126843774: protein SMG7 [K14409]
msi (126840753): RNA-binding protein Musashi homolog 2 isoform X1 [K14411]
HBS1 (126845793): elongation factor 1 alpha-like protein [K14416]
126837392: WD repeat-containing protein 82-like [K14962]
Wdr33 (126847017): polyadenylation factor subunit 2 [K15542]
Ssu72 (126843081): RNA polymerase II subunit A C-terminal domain phosphatase SSU72 [K15544; EC 3.1.3.16]
126839612: ATP-dependent RNA helicase DDX19A-like [K18655; EC 5.6.2.7]
126841387: ATP-dependent RNA helicase DDX19A-like [K18655; EC 5.6.2.7]

Name of this pathway: mRNA surveillance pathway - Adelges cooleyi (spruce gall adelgid)
KEGG pathway acoo03015
Class: Genetic Information Processing > Translation
